L-homocysteine biosynthesis in Kineobactrum sediminis

Class: Amino-acid biosynthesis. Proteins placed by automatic annotation (unreviewed entries).

Sub-pathway: L-homocysteine from S-adenosyl-L-homocysteine
Step 1 of 1: adenosylhomocysteinase (EC 3.13.2.1). Genes: ahcY (CWI75_03995, A0A2N5Y546)
  S-adenosyl-L-homocysteine + H2O = L-homocysteine + adenosine [RHEA:21708]
